EMBL GEMs Aquabacterium parvum B6, a genome-scale metabolic model of Aquabacterium parvum B6: subsystems with one or two reactions
The model file names no subsystems; reactions are grouped by the subsystem or pathway that their identifiers have in BiGG, VMH, KEGG or MetaCyc, so a group may be only a fragment of its pathway.

- CoA + 3-Oxoadipyl-CoA -> Acetyl-CoA + Succinyl-CoA in the cytosol. 3-oxoadipyl-CoA thiolase (EC 2.3.1.174), encoded by WP_058087719.1 or WP_058087830.1 or WP_058088308.1 or WP_058088688.1.
Subsystem: Benzoate degradation

- 4-Aminobutanal + H2O + NADP+ -> 4-Aminobutanoate + 2 H+ + NADPH in the cytosol. 4-Aminobutyraldehyde:NAD+ oxidoreductase (EC 1.2.1.3), encoded by WP_058087898.1.
Subsystem: Urea cycle and metabolism of amino groups

- N-Acetyl-D-glucosamine 6-phosphate <-> N-Acetyl-D-glucosamine 1-phosphate in the cytosol. Phosphoacetylglucosamine mutase (EC 5.4.2.3), no gene assigned.
Subsystem: Aminosugars metabolism

- ATP + CoA + Propionate (n-C3:0) -> AMP + Propanoyl-CoA + Diphosphate in the cytosol. Acetyl-CoA synthase (propionate) (EC 6.2.1.17), encoded by WP_058089278.1.
- CoA + NAD+ + (S)-Methylmalonate semialdehyde -> CO2 + NADH + Propanoyl-CoA in the cytosol. (S)-Methylmalonate semialdehyde:NAD+ oxidoreductase (CoA-propanoylating) (EC 1.2.1.27), encoded by WP_058087395.1.
Subsystem: Propanoate metabolism

- Adenosine + GTP -> AMP + GDP + H+ in the cytosol. Adenosine kinase, encoded by WP_058086668.1.
- Adenosine + DGTP -> AMP + DGDP + H+ in the cytosol. Adenosine kinase, encoded by WP_058086668.1.
Subsystem: Purine synthesis

- Acetamide [extracellular space] <-> Acetamide [cytosol]. Acetamide transport, extracellular, no gene assigned.
Subsystem: Transport of unknown mechanism

- 5-amino-1-(5-phospho-D-ribosyl)imidazole + 2 H+ -> 4-Amino-5-hydroxymethyl-2-methylpyrimidine + Glycolaldehyde + Phosphate in the cytosol. 4 amino 5 hydroxymethyl 2 methylpyrimidine synthetase, no gene assigned.
Subsystem: Thiamine metabolism

- 5-amino-1-(5-phospho-D-ribosyl)imidazole + ATP + CO2 + H2O -> 5-amino-1-(5-phospho-D-ribosyl)imidazole-4-carboxylate + ADP + 2 H+ + Phosphate in the cytosol. Phosphoribosylaminoimidazole carboxylase  ATP dependent, encoded by WP_058086944.1 and WP_058087000.1.
Subsystem: Purine metabolism (De novo)

- NAD+ + Dihydrolipoamide -> H+ + NADH + Lipoamide in the cytosol. Pyruvate dehydrogenase (dihydrolipoamide dehydrogenase) reversible (EC 1.8.1.4), encoded by WP_058085789.1 or WP_058089087.1.
- 2-Oxoglutarate + H+ + Lipoamide <-> CO2 + S Succinyldihydrolipoamide in the cytosol. Oxoglutarate dehydrogenase (lipoamide) (EC 1.2.4.2), encoded by WP_058085792.1.
Subsystem: TCA cycle

- Hydrogen peroxide + Methanol -> Formaldehyde + 2 H2O in the cytosol. Peroxidase (multiple substrates) (EC 1.11.1.7), encoded by WP_058086718.1.
- Formaldehyde + H2O + NAD+ -> Formate + 2 H+ + NADH in the cytosol. Aldehyde dehydrogenase  formaldehyde  NAD (EC 1.2.1.46), encoded by WP_058089093.1 or WP_083505784.1.
Subsystem: Redox Metabolism

- H2O + NAD+ + Indole 3 acetaldehyde -> 2 H+ + NADH + Indole 3 acetate in the cytosol. Aldehyde dehydrogenase (indole-3-acetaldehyde, NAD) (EC 1.2.1.3), encoded by WP_083505784.1.
- 2-Oxoglutarate + L-Tryptophan <-> L-Glutamate + Indolepyruvate in the cytosol. Tryptophan transaminase (EC 2.6.1.27), encoded by WP_058087328.1 or WP_083505907.1 or WP_083505953.1.
Subsystem: Tryptophan metabolism

- H2O + Acetamide -> Acetate + Ammonium in the cytosol. Amidase (EC 3.5.1.4), encoded by WP_058087092.1 or WP_058087814.1.
Subsystem: Other Amino Acid Metabolism

- Beta-Alanine + Pyruvate <-> L-Alanine + Malonate semialdehyde in the cytosol. B alanine pyruvate aminotransferase (EC 2.6.1.18), no gene assigned.
Subsystem: beta-Alanine metabolism

- L-Arginine + H2O -> Ornithine + Urea in the cytosol. Arginase (EC 3.5.3.1), encoded by WP_058089465.1.
Subsystem: Urea cycle/amino group metabolism

- Betaine aldehyde + H2O + NADP+ -> Glycine betaine + 2 H+ + NADPH in the cytosol. Betaine-aldehyde dehydrogenase (EC 1.2.1.8), no gene assigned.
- H2O + Choline sulfate -> Choline + H+ + Sulfate in the cytosol. CHOLINE-SULFATASE-RXN (EC 3.1.6.6), no gene assigned.
Subsystem: Alternate Carbon and Nitrogen source, Amines and Polyamines Metabolism

- CoA + 4 H+ + O-Succinylbenzoyl-CoA <-> Succinyl-CoA + Benzoyl-CoA in the cytosol. Benzoylsuccinyl-CoA thiolase, no gene assigned.
- 4 H+ + Succinyl-CoA + Benzoate <-> Succinate + Benzoyl-CoA in the cytosol. Succinyl:benzoate CoA transferase, no gene assigned.
Subsystem: Aromatic Compound degradation

- Choline + FAD -> Betaine aldehyde + FADH2 in the cytosol. Choline dehydrogenase  FAD dependent (EC 1.1.99.1), encoded by WP_058086006.1.
Subsystem: Other function

- ATP [cytosol] + H2O [cytosol] + Choline sulfate [periplasm] -> ADP [cytosol] + H+ [cytosol] + Phosphate [cytosol] + Choline sulfate [cytosol]. Choline sulfate ABC transporter, no gene assigned.
- ATP [cytosol] + H2O [cytosol] + Urea [periplasm] -> ADP [cytosol] + H+ [cytosol] + Phosphate [cytosol] + Urea [cytosol]. Urea transport via ABC system (periplasm), encoded by WP_058086355.1 and WP_058086356.1 and WP_058087307.1 and WP_058087323.1 and WP_083505939.1.
Subsystem: Transport, ABC system

- ATP + Ammonium + UTP -> ADP + CTP + 2 H+ + Phosphate in the cytosol. CTP synthase  NH3 (EC 6.3.4.2), encoded by WP_058085935.1.
- H+ + H2O + 5-Methylcytosine <-> Ammonium + Thymine in the cytosol. 5-Methylcytosine aminohydrolase (EC 3.5.4.1), encoded by WP_058085815.1.
Subsystem: Nucleotide Metabolism

- Cyanate [extracellular space] + H+ [extracellular space] -> Cyanate [cytosol] + H+ [cytosol]. Cyanate transport via proton symport, no gene assigned.
Subsystem: Putative Transporters

- 2 H2O + Cyanophycin (multi-Larginyl-poli [L--aspartic acid]) polimer (n+2) -> L-Arginine + L-Aspartate + Cyanophycin (multi-Larginyl-poli [L--aspartic acid]) polimer (n) in the cytosol. Cyanophycinase, no gene assigned.
- L-Arginine + L-Aspartate + 2 ATP + Cyanophycin (multi-Larginyl-poli [L--aspartic acid]) polimer (n) -> 2 ADP + 2 H+ + 2 Phosphate + Cyanophycin (multi-Larginyl-poli [L--aspartic acid]) polimer (n+2) in the cytosol. Cyanophycin sinthetase, encoded by WP_058089401.1.
Subsystem: cyanophycin metabolism

- 2 H+ [cytosol] + 0.5 O2 [cytosol] + Menaquinol 7 [cytosol] -> H2O [cytosol] + 2 H+ [extracellular space] + Menaquinone 7 [cytosol]. Menaquinol oxidase  71 protons, no gene assigned.
- H+ + NADH + Menaquinone 7 -> NAD+ + Menaquinol 7 in the cytosol. NADH dehydrogenase  Menaquinone 7  no proton, encoded by WP_083506202.1.
Subsystem: Membrane bioenergetics

- ATP + Deoxyadenosine -> ADP + DAMP + H+ in the cytosol. Deoxyadenosine kinase (EC 2.7.1.76), no gene assigned.
- ATP + Deoxyguanosine -> ADP + DGMP + H+ in the cytosol. Deoxyguanosine kinase (EC 2.7.1.113, 2.7.1.145, 2.7.1.74), no gene assigned.
Subsystem: Purine metabolism

- CTP + H+ + H2O -> Ammonium + UTP in the cytosol. DCTP deaminase (EC 3.5.4.13), encoded by WP_058085911.1.
- H2O + UTP -> H+ + Phosphate + UDP in the cytosol. Nucleoside-triphosphatase (UTP) (EC 3.6.1.5), encoded by WP_058088271.1.
Subsystem: Pyrimidine metabolism

- 2,3-Dihydrodipicolinate + H+ + NADH <-> NAD+ + 2,3,4,5-Tetrahydrodipicolinate in the cytosol. Dihydrodipicolinate reductase (NADH) reversible (EC 1.3.1.26), encoded by WP_083506119.1.
Subsystem: Lysine biosynthesis

- Dihydroneopterin -> Glycolaldehyde + 2 Amino 4 hydroxy 6 hydroxymethyl 7 8 dihydropteridine in the cytosol. Dihydroneopterin aldolase, no gene assigned.
- 4-Aminobenzoate + 2 Amino 4 hydroxy 6 hydroxymethyl 7 8 dihydropteridine -> Dihydropteroate + H2O in the cytosol. Dihydropteroate synthase, encoded by WP_058085989.1.
Subsystem: Folate biosynthesis

- GTP + 3 H2O -> Formate + 2 H+ + Diphosphate + 2 5 Diamino 6 hydroxy 4 5 phosphoribosylamino pyrimidine in the cytosol. GTP cyclohydrolase II, encoded by WP_058088590.1 or WP_083505708.1.
- H+ + H2O + 2 5 Diamino 6 hydroxy 4 5 phosphoribosylamino pyrimidine -> 5-Amino-6-(5'-phosphoribosylamino)uracil + Ammonium in the cytosol. Diaminohydroxyphosphoribosylaminopyrimidine deaminase, encoded by WP_083506174.1.
Subsystem: Riboflavin metabolism

- D-Fructose 1-phosphate <-> Dihydroxyacetone phosphate + D-Glyceraldehyde in the cytosol. D Fructose 1 phosphate D glyceraldehyde 3 phosphate lyase (EC 4.1.2.13), encoded by WP_058086924.1.
- GTP + H+ + D-Mannose 1-phosphate -> GDP-D-mannose + Diphosphate in the cytosol. Mannose 1 phosphate guanylyltransferase (EC 2.7.7.13), encoded by WP_058086483.1 or WP_058086489.1.
Subsystem: Fructose and mannose metabolism

- Formate + NAD+ -> CO2 + NADH in the cytosol. Formate dehydrogenase (EC 1.2.1.2), encoded by WP_058086878.1 and WP_058086879.1.
Subsystem: Methane metabolism

- CO2 + H+ + Ferredoxin (reduced form 4:2) -> Formate + Ferredoxin (oxidized form 4:2) in the cytosol. Formate Dehydrogenase(Ferredoxin dependent), encoded by WP_058086677.1.
Subsystem: Wood Ljungadhl Pathway

- 2 Fe3+ [extracellular space] + Ubiquinol [cytosol] -> 2 Fe2+ [extracellular space] + 2 H+ [extracellular space] + Ubiquinone [cytosol]. Quinon:iron(III) oxidoreductase, no gene assigned.
- 3 H+ [cytosol] + NADH [cytosol] + Ubiquinone [cytosol] -> NAD+ [cytosol] + 2 H+ [extracellular space] + Ubiquinol [cytosol]. NADH dehydrogenase, encoded by WP_058086710.1 or WP_058089257.1.
Subsystem: Energy Metabolism

- H+ + NADP+ + 2 Reduced ferredoxin <-> NADPH + 2 Oxidized ferredoxin in the cytosol. Ferredoxin---NADP+ reductase (EC 1.18.1.2), no gene assigned.
Subsystem: Photosynthesis

- FAD + Glycerol 3-phosphate -> Dihydroxyacetone phosphate + FADH2 in the cytosol. Glycerol-3-phosphate dehydrogenase (FAD) (EC 1.1.99.5), encoded by WP_083505995.1.
- Acetoacetate + Succinyl-CoA -> Acetoacetyl-CoA + Succinate in the cytosol. 3-oxoacid CoA-transferase (Succinyl-CoA: acetoacetate) (EC 2.8.3.5), encoded by WP_058085808.1 and WP_058085809.1.
Subsystem: Central Metabolism

- Glycine + H+ + Lipoylprotein -> CO2 + S Aminomethyldihydrolipoylprotein in the cytosol. Glycine-cleavage complex (EC 1.4.4.2), encoded by WP_058086260.1.
- L-Serine -> H+ + Pyruvate + Ammonia in the cytosol. SER AL (EC 4.3.1.19), encoded by WP_083506244.1.
Subsystem: Glycine, serine and threonine metabolism

- 5,6,7,8-Tetrahydrofolate + S Aminomethyldihydrolipoylprotein -> 5,10-Methylenetetrahydrofolate + Ammonium + Dihydrolipolprotein in the cytosol. Glycine cleavage complex (EC 2.1.2.10), no gene assigned.
Subsystem: One carbon pool by folate

- H2O + Tryptophanyl-beta-D-glucuronide -> D-Glucuronate + H+ + L-Tryptophan in the cytosol. Beta-glucuronidase (tryptophanyl), no gene assigned.
- L-Tryptophan + UDP-D-glucuronate <-> UDP + Tryptophanyl-beta-D-glucuronide in the cytosol. Glucuronosyltransferase (tryptophanyl), no gene assigned.
Subsystem: Galactose metabolism

- ATP + L-Glutamate + Ammonium -> ADP + L-Glutamine + H+ + Phosphate in the cytosol. Glutamine synthetase (EC 6.3.1.2), encoded by WP_058089082.1.
- 2-Oxoglutarate + L-Glutamine + H+ + NADPH -> 2 L-Glutamate + NADP+ in the cytosol. Glutamate synthase (NADPH) (EC 1.4.1.13), encoded by WP_058088611.1 and WP_083506178.1.
Subsystem: Glutamate metabolism

- Glycolate + O2 -> Glyoxylate + Hydrogen peroxide in the cytosol. Glycolate oxidase (EC 1.1.3.15), encoded by WP_058087968.1.
- Glyoxylate + H2O + NAD+ -> 2 H+ + NADH + Oxalate in the cytosol. Glyoxylate oxidase, encoded by WP_058087898.1 or WP_083505784.1.
Subsystem: Glyoxylate and dicarboxylate metabolism

- D-Glyceraldehyde + H2O + NAD+ -> (R)-Glycerate + 2 H+ + NADH in the cytosol. D-Glyceraldehyde dehydrogenase (EC 1.2.1.3), encoded by WP_058087898.1 or WP_083505784.1.
Subsystem: Glycerolipid metabolism

- (R)-S-Lactoylglutathione <-> Reduced glutathione + Methylglyoxal in the cytosol. Glyoxalase I; Ni-dependent (EC 4.4.1.5), encoded by WP_058089243.1.
Subsystem: Calvin cycle/Pentose phosphate pathway

- 2 Reduced glutathione + Hydrogen peroxide -> Oxidized glutathione + 2 H2O in the cytosol. Glutathione peridoxase (EC 1.11.1.9), encoded by WP_058087684.1 or WP_058089047.1.
- Reduced glutathione + H2O -> Cys-Gly + L-Glutamate in the cytosol. Glutathione hydralase (periplasmic) (EC 3.4.19, 3.4.19.13), no gene assigned.
Subsystem: Glutathione metabolism

- 2-Hydroxyhepta-2-4-dienedioate <-> 2-Oxohept-3-ene-1,7-dioate in the cytosol. 2-hydroxyhepta-2,4-diene-1,7-dioate isomerase, encoded by WP_058088412.1.
Subsystem: Tyrosine metabolism

- Hydroxymethylglutaryl CoA -> Acetoacetate + Acetyl-CoA in the cytosol. Hydroxymethylglutaryl-CoA lyase (EC 4.1.3.4), encoded by WP_058088395.1.
- 2-C-methyl-D-erythritol 2,4-cyclodiphosphate + NADPH -> 1-hydroxy-2-methyl-2-(E)-butenyl 4-diphosphate + H2O + NADP+ in the cytosol. 2C-methyl-D-erythritol 2,4 cyclodiphosphate dehydratase, encoded by WP_058086265.1.
Subsystem: Terpenoid backbone biosynthesis

- Potassium [cytosol] + H+ [extracellular space] -> H+ [cytosol] + Potassium [extracellular space]. Potassium transport out via proton antiport, encoded by WP_058087675.1 or WP_058087677.1 or WP_058087679.1 or WP_058087680.1.
Subsystem: Channel-type facilitator

- 2-C-methyl-D-erythritol 2,4-cyclodiphosphate + H+ -> 1-hydroxy-2-methyl-2-(E)-butenyl 4-diphosphate + H2O in the cytosol. 2C-methyl-D-erythritol 2,4 cyclodiphosphate dehydratase, encoded by WP_058086265.1.
Subsystem: Polyprenyl Metabolism

- CoA + NAD+ + Propanal <-> H+ + NADH + Propanoyl-CoA in the cytosol. Methylmalonate-semialdehyde dehydrogenase (propanol) (EC 1.2.1.87), encoded by WP_058087395.1.
Subsystem: 1 2 Propanediol Catabolism

- CoA + Malonate semialdehyde + NAD+ -> Acetyl-CoA + CO2 + NADH in the cytosol. Methylmalonate-semialdehyde dehydrogenase (malonic semialdehyde) (EC 1.2.1.27), encoded by WP_058087395.1.
Subsystem: Inositol Metabolism

- H+ + Ammonia <-> Ammonium in the cytosol. Ammomnium proton dissociation, spontaneous (no gene).
Subsystem: Other

- ATP + H2O -> ADP + H+ + Phosphate in the cytosol. Nucleoside-triphosphatase (ATP) (EC 3.6.4.9), encoded by WP_058085973.1 or WP_058085988.1 or WP_058086424.1 or WP_083506070.1.
- ATP + H2O -> ADP + H+ + Phosphate in the cytosol. ATP maintenance requirement (EC 3.6.1.15, 3.6.1.3, 3.6.1.5), spontaneous (no gene).
Subsystem: Biomass and maintenance functions

- N2-Acetyl-L-ornithine + L-Glutamate <-> N-Acetyl-L-glutamate + Ornithine in the cytosol. Ornithine transacetylase (EC 2.3.1.35), encoded by WP_058088142.1 or WP_058089398.1.
- ATP + CoA + Indole 3 acetate -> AMP + Diphosphate + S-2-(indol-3-yl)acetyl-CoA in the cytosol. Phenylacetate-CoA ligase (indoleacetate), encoded by WP_083506154.1.
Subsystem: Amino Acid Metabolism

- H+ + Pyruvate + Lipoamide -> CO2 + S-Acetyldihydrolipoamide in the cytosol. Pyruvate dehydrogenase (lipoamide) (EC 1.2.4.1), encoded by WP_058085774.1.
- CoA + S-Acetyldihydrolipoamide <-> Acetyl-CoA + Dihydrolipoamide in the cytosol. Pyruvate dehydrogenase (dihydrolipoamide) reversible (EC 2.3.1.12), encoded by WP_058085773.1.
Subsystem: Gluconeogenesis

- ATP + Diphosphate -> ADP + Inorganic triphosphate in the cytosol. Polyphosphate kinase, encoded by WP_058086393.1 or WP_058088810.1.
- ATP + Phosphate -> ADP + Diphosphate in the cytosol. Polyphosphate kinase, encoded by WP_058086393.1.
Subsystem: Respiration

- Pyruvate + L-Serine <-> L-Alanine + Hydroxypyruvate in the cytosol. Serine-pyruvate aminotransferase (EC 2.6.1.51), encoded by WP_058087997.1.
Subsystem: Alanine, aspartate and glutamate metabolism

- H+ + NADPH + Succinyl-CoA <-> CoA + NADP+ + Succinic semialdehyde in the cytosol. Succinyl-coA reductase (NADPH) (EC 1.2.1.76), encoded by WP_058087247.1.
Subsystem: Oxidoreduction of electron transfer metabolites

- ATP [cytosol] + H2O [cytosol] + Succinate [extracellular space] -> ADP [cytosol] + H+ [cytosol] + Phosphate [cytosol] + Succinate [cytosol]. Succinate transport via ABC system, encoded by WP_083505732.1.
Subsystem: SUCC transport

- 4 H+ + 3 NADPH + Sulfite -> 3 H2O + Hydrogen sulfide + 3 NADP+ in the cytosol. Sulfite reductase  NADPH2 (EC 1.8.1.2), no gene assigned.
Subsystem: Phosphate and sulfur

- Hydrogen peroxide + Reduced thioredoxin -> 2 H2O + Oxidized thioredoxin in the cytosol. Hydrogen peroxide reductase (thioredoxin) (EC 1.11.1.16), encoded by (WP_058085998.1 and WP_058089317.1) or (WP_058086943.1 and WP_058089317.1).
Subsystem: Cofactor and Prosthetic Group Metabolism

- 2 H+ + H2O + Urea -> CO2 + 2 Ammonium in the cytosol. Urease (EC 3.5.1.5), encoded by (WP_058087295.1 and WP_058087296.1 and WP_058087298.1) or (WP_058087292.1 and WP_058087293.1 and WP_058087294.1 and WP_058087295.1 and WP_058087296.1 and WP_058087298.1 and WP_058087753.1).
Subsystem: UREA CYCLE